Carbohydrate-active enzymes of one genome, by CAZy family (locus or protein name [GenBank protein]).
Glycoside Hydrolases (GH) in 20 proteins; GlycosylTransferases (GT) in 22 proteins; Carbohydrate Esterases (CE) in 2 proteins; Carbohydrate-Binding Modules (CBM) in 5 proteins

GH3 (2): A9E99_04365 [AOU12857.1]; A9E99_05925 [AOU13138.1]
GH5 (1): A9E99_09585 [AOU13788.1]
GH13 (3): A9E99_08340 [AOU13575.1]; A9E99_08350 [AOU13577.1]; A9E99_12715 [AOU14354.1]
GH15 (1): A9E99_02100 [AOU12457.1]
GH18 (2): A9E99_05535 [AOU13065.1]; A9E99_11105 [AOU14064.1]
GH23 (1): A9E99_03270 [AOU14835.1]
GH23+CBM50+CBM50 (1): A9E99_05570 [AOU13071.1]
GH23+CBM50+CBM50+CBM50 (1): A9E99_06460 [AOU13232.1]
GH33 (1): A9E99_14805 [AOU14727.1]
GH73 (1): A9E99_06095 (FlgJ) [AOU13169.1]
GH102 (2): A9E99_09975 [AOU13860.1]; A9E99_12800 [AOU14370.1]
GH103 (2): A9E99_14695 [AOU14707.1]; A9E99_09360 [AOU13756.1]
GHnc (2): A9E99_07040 [AOU13344.1]; A9E99_07525 [AOU13430.1]
GT2 (6): A9E99_03820 (fragment) [AOU12759.1]; A9E99_03830 [AOU12761.1]; A9E99_07020 [AOU13340.1]; A9E99_04045 [AOU12798.1]; A9E99_12450 [AOU14305.1]; A9E99_03835 [AOU12762.1]
GT4 (2): A9E99_14590 [AOU15000.1]; A9E99_08150 [AOU14906.1]
GT9 (1): A9E99_13570 [AOU14512.1]
GT19 (2): A9E99_14835 [AOU14733.1]; A9E99_06845 [AOU13306.1]
GT28 (1): A9E99_03980 [AOU12787.1]
GT30 (1): A9E99_11730 [AOU14178.1]
GT32 (1): A9E99_09895 [AOU13846.1]
GT51 (2): A9E99_08310 [AOU13570.1]; A9E99_04570 [AOU12892.1]
GT88 (3): A9E99_14390 [AOU14653.1]; A9E99_06830 [AOU13303.1]; A9E99_07430 [AOU13414.1]
GT119 (2): A9E99_13165 [AOU14437.1]; A9E99_06860 [AOU13309.1]
GT121 (1): A9E99_04050 [AOU14848.1]
CE4 (1): A9E99_08175 [AOU13546.1]
CE11 (1): A9E99_13130 [AOU14430.1]
CBM50 (3): A9E99_13590 [AOU14516.1]; A9E99_13070 [AOU14419.1]; A9E99_06405 [AOU13223.1]

Together, these records describe Legionella pneumophila Philadelphia_1_CDC.